Fructose and mannose metabolism in Bacteroides xylanisolvens ERR2221366
Subsystem of AGORA2 Bacteroides xylanisolvens ERR2221366, a genome-scale metabolic model of Bacteroides xylanisolvens ERR2221366, version 2.01. It holds 19 reactions and 32 genes.

1. D-Fructose 1-Phosphate D-Glyceraldehyde-3-Phosphate-Lyase (FBA2), EC 4.1.2.13
   D-Fructose 1-phosphate <=> Dihydroxyacetone phosphate + D-Glyceraldehyde  (cytosol)
   Genes: ERR2221366.contigs.RAST.CDS.1013

2. L-fuculose 1-phosphate aldolase (FCLPA), EC 4.1.2.17
   L-Fuculose 1-phosphate <=> Dihydroxyacetone phosphate + (S)-lactaldehyde  (cytosol)
   Genes: ERR2221366.contigs.RAST.CDS.2588

3. Rhamnulose-1-phosphate aldolase (RMPA), EC 4.1.2.19
   L-Rhamnulose 1-phosphate <=> Dihydroxyacetone phosphate + (S)-lactaldehyde  (cytosol)
   Genes: ERR2221366.contigs.RAST.CDS.416

4. L-fucose isomerase (FCI), EC 5.3.1.25
   L-fucose <=> L-fuculose  (cytosol)
   Genes: ERR2221366.contigs.RAST.CDS.2587

5. L-fuculokinase (FCLK), EC 2.7.1.51
   ATP + L-fuculose => ADP + L-Fuculose 1-phosphate + H+  (cytosol)
   Genes: ERR2221366.contigs.RAST.CDS.2589

6. Hexokinase (D-Mannose:ATP) (HEX4), EC 2.7.1.1, 2.7.1.7
   ATP + D-Mannose => ADP + H+ + D-Mannose 6-phosphate  (cytosol)

7. Mannose-6-Phosphate Isomerase (MAN6PI), EC 5.3.1.8
   D-Mannose 6-phosphate <=> D-Fructose 6-phosphate  (cytosol)
   Genes: ERR2221366.contigs.RAST.CDS.5319 or ERR2221366.contigs.RAST.CDS.158

8. Phosphomannomutase (PMANM), EC 5.4.2.8
   D-Mannose 1-phosphate <=> D-Mannose 6-phosphate  (cytosol)
   Genes: ERR2221366.contigs.RAST.CDS.1114

9. Mannose-1-Phosphate Guanylyltransferase (GDP) (MAN1PT2), EC 2.7.7.22
   GDP + H+ + D-Mannose 1-phosphate => GDP-alpha-D-mannose(2-) + phosphate  (cytosol)
   Genes: ERR2221366.contigs.RAST.CDS.520 or ERR2221366.contigs.RAST.CDS.3042 or ERR2221366.contigs.RAST.CDS.829 or ERR2221366.contigs.RAST.CDS.1084

10. GDP-D-Mannose Dehydratase (GMAND), EC 4.2.1.47
   GDP-alpha-D-mannose(2-) => GDP-4-dehydro-6-deoxy-alpha-D-mannose(2-) + H2O  (cytosol)
   Genes: ERR2221366.contigs.RAST.CDS.5015 or ERR2221366.contigs.RAST.CDS.2868 or ERR2221366.contigs.RAST.CDS.826 or ERR2221366.contigs.RAST.CDS.2869

11. GDP-L-Fucose Synthase (GFUCS), EC 1.1.1.271
   GDP-4-dehydro-6-deoxy-alpha-D-mannose(2-) + H+ + NADPH => GDP-L-fucose(2-) + NADP+  (cytosol)
   Genes: ERR2221366.contigs.RAST.CDS.5014 or ERR2221366.contigs.RAST.CDS.827

12. Alpha-galactosidase (EC 3.2.1.22) (MANA4)
   H2O + mannotriose (beta-1,4) <=> D-Galactose + Melibiose  (cytosol)
   Genes: ERR2221366.contigs.RAST.CDS.1729 or ERR2221366.contigs.RAST.CDS.1728 or ERR2221366.contigs.RAST.CDS.491 or ERR2221366.contigs.RAST.CDS.3668 or ERR2221366.contigs.RAST.CDS.4397 or ERR2221366.contigs.RAST.CDS.1731

13. D-mannitol dehydrogenase (MANAD_D), EC 1.1.1.67, 1.1.1.11
   D-Mannitol + NAD+ <=> D-Fructose + H+ + NADH  (cytosol)
   Genes: ERR2221366.contigs.RAST.CDS.2435

14. Hexokinase (D-Fructose:ATP) (HEX7), EC 2.7.1.1, 2.7.1.4
   ATP + D-Fructose => ADP + D-Fructose 6-phosphate + H+  (cytosol)
   Genes: ERR2221366.contigs.RAST.CDS.1849 or ERR2221366.contigs.RAST.CDS.2438 or ERR2221366.contigs.RAST.CDS.1670

15. D-psicose 3-epimerase (PSICSE)
   D-Psicose <=> D-Fructose  (cytosol)

16. xylose isomerase (XYLI2), EC 5.3.1.5
   D-glucose <=> D-Fructose  (cytosol)
   Genes: ERR2221366.contigs.RAST.CDS.3219

17. L-rhamnose isomerase (RMI), EC 5.3.1.14
   L-Rhamnose <=> L-Rhamnulose  (cytosol)
   Genes: ERR2221366.contigs.RAST.CDS.414

18. rhamnulokinase (RMK), EC 2.7.1.5
   ATP + L-Rhamnulose => ADP + H+ + L-Rhamnulose 1-phosphate  (cytosol)
   Genes: ERR2221366.contigs.RAST.CDS.413

19. D-Sorbitol Dehydrogenase (D-Fructose Producing) (SBTD_D2), EC 1.1.1.14, 1.1.1.15
   NAD+ + D-glucitol => D-Fructose + H+ + NADH  (cytosol)
   Genes: ERR2221366.contigs.RAST.CDS.3994